L-tryptophan biosynthesis

Organism: Camptotheca acuminata
Source: CacuminataCyc enzyme list, placed on PMN pathways by enzyme name (computationally predicted pathway/genome database)

Identifier: TRPSYN-PWY
Pathway class: L-tryptophan Biosynthesis
Linked pathways: L-serine -> L-serine biosynthesis I; L-glutamine -> L-glutamine biosynthesis I; 5-phospho-α-D-ribose 1-diphosphate -> PRPP biosynthesis
Evidence in the reference record: experimental

Summary (from the reference record of this pathway):
Tryptophan is an essential amino acid. It is synthesized by plants and microbes. The tryptophan biosynthesis pathway in plants is essentially the same as it occurs in microbes[PMID 7640526]. The primary role of the pathway in microbes is to supply tryptophan for protein biosynthesis. In contrast, plants also use the pathway to provide precursors for the synthesis of plant hormone auxin and plant secondary metabolites including glucosinolates and alkaloids. Like its counterpart in microbes, the plant enzyme, anthranilate synthase, catalyzing the first step of the pathway is feed-back regulated by the end product tryptophan[PMID 7972519]. Interestingly, naturally occurring feedback-insensitive anthranilate synthase has been reported in a few plants[PMID 9625706, 16989878]. Expression of the Arabidopsis anthranilate synthase genes is induced by wounding and pathogen infection[PMID 8400875]. The pathway occurs in the chloroplast[PMID 7890741].

Steps:
1. chorismate + L-glutamine => H+ + anthranilate + L-glutamate + pyruvate (EC 4.1.3.27; ANTHRANSYN-RXN)
   enzyme: anthranilate synthase, encoded by CACGENE12962, CACGENE15948, CACGENE19003, CACGENE19941, CACGENE04428, CACGENE04429
2. anthranilate + 5-phospho-α-D-ribose 1-diphosphate => N-(5-phosphoribosyl)-anthranilate + diphosphate (EC 2.4.2.18; PRTRANS-RXN)
   enzyme: anthranilate phosphoribosyl transferase, encoded by CACGENE10063, CACGENE21457
3. N-(5-phosphoribosyl)-anthranilate => 1-(2-carboxyphenylamino)-1-deoxy-D-ribulose 5-phosphate (EC 5.3.1.24; PRAISOM-RXN)
   enzyme: phosphoribosylanthranilate isomerase, encoded by CACGENE19966
4. H+ + 1-(2-carboxyphenylamino)-1-deoxy-D-ribulose 5-phosphate => (1S,2R)-1-C-(indol-3-yl)glycerol 3-phosphate + CO2 + H2O (EC 4.1.1.48; IGPSYN-RXN)
   enzyme: indole-3-glycerol phosphate synthase, encoded by CACGENE19211
5. (1S,2R)-1-C-(indol-3-yl)glycerol 3-phosphate => indole + D-glyceraldehyde 3-phosphate (EC 4.1.2.8; RXN0-2381)
   enzyme: indoleglycerol phosphate aldolase, encoded by CACGENE24069
6. L-serine + indole => L-tryptophan + H2O (EC 4.2.1.122; RXN0-2382)
   enzyme: tryptophan synthase, encoded by CACGENE25673, CACGENE01651, CACGENE01652, CACGENE01653, CACGENE24069, CACGENE05805

Genes (16): CACGENE12962, CACGENE15948, CACGENE19003, CACGENE19941, CACGENE04428, CACGENE04429, CACGENE10063, CACGENE21457, CACGENE19966, CACGENE19211, CACGENE24069, CACGENE25673, CACGENE01651, CACGENE01652, CACGENE01653, CACGENE05805
